Organism: Chlamydomonas reinhardtii
Source: MapMan bin assignment (PLAZA 5.0)

Genes assigned to this bin (1):
- CHLRE_07g323500v5 (uncharacterized protein)

MapMan bin: Protein homeostasis > protein quality control > ER Quality Control (ERQC) machinery > BiP chaperone system > nucleotide exchange factor (Sil1)
Identifier: 19.1.1.2.6
Parent bin: Protein homeostasis > protein quality control > ER Quality Control (ERQC) machinery > BiP chaperone system
